Organism: Candidatus Jidaibacter acanthamoebae. Proteins placed by automatic annotation (unreviewed entries).

Other members. Genes: efp_2 (NF27_FX00320, A0A0C1MXV7)

Pathway: polypeptide chain elongation (protein biosynthesis) in Candidatus Jidaibacter acanthamoebae.
